Organism: Calypte anna. Proteins placed by automatic annotation (unreviewed entries).

Sub-pathway: IMP from hypoxanthine
Step 1 of 1: hypoxanthine phosphoribosyltransferase (EC 2.4.2.8). Genes: N300_04760 (A0A091I039)
  IMP + diphosphate = hypoxanthine + 5-phospho-alpha-D-ribose 1-diphosphate [RHEA:17973]
  GMP + diphosphate = guanine + 5-phospho-alpha-D-ribose 1-diphosphate [RHEA:25424]

Not placed at a step:
Other members. Genes: N300_06551 (A0A091HKH8), N300_10456 (A0A091HQ51), N300_03680 (A0A091I940)

Pathway: IMP biosynthesis via salvage pathway (purine metabolism) in Calypte anna.
